Threonine and Lysine Metabolism in Thalassobacter stenotrophicus CECT 5294
Subsystem of EMBL GEMs Thalassobacter stenotrophicus CECT 5294, a genome-scale metabolic model of Thalassobacter stenotrophicus CECT 5294. It holds 13 reactions and 16 genes.
The model file names no subsystems; reactions are grouped by the subsystem or pathway that their identifiers have in BiGG, VMH, KEGG or MetaCyc, so a group may be only a fragment of its pathway.

1. Aspartate kinase, EC 2.7.2.4
   L-Aspartate + ATP <=> 4-Phospho-L-aspartate + ADP  (cytosol)
   Genes: WP_038004623.1

2. Aspartate-semialdehyde dehydrogenase, EC 1.2.1.11
   L-Aspartate 4-semialdehyde + Nicotinamide adenine dinucleotide phosphate + Phosphate <=> 4-Phospho-L-aspartate + H+ + Nicotinamide adenine dinucleotide phosphate - reduced  (cytosol)
   Genes: WP_038005577.1

3. L-allo-threonine dehydrogenase, EC 1.1.1.381
   L-Allo-threonine + Nicotinamide adenine dinucleotide phosphate <=> L-2-Amino-3-oxobutanoate + H+ + Nicotinamide adenine dinucleotide phosphate - reduced  (cytosol)

4. Homoserine dehydrogenase (NADPH), EC 1.1.1.3
   L-Homoserine + Nicotinamide adenine dinucleotide phosphate <=> L-Aspartate 4-semialdehyde + H+ + Nicotinamide adenine dinucleotide phosphate - reduced  (cytosol)
   Genes: WP_082645014.1

5. Dihydrodipicolinate synthase
   L-Aspartate 4-semialdehyde + Pyruvate => 2,3-Dihydrodipicolinate + H+ + 2 H2O  (cytosol)
   Genes: WP_038004277.1 or WP_058124097.1

6. Dihydrodipicolinate reductase (NADPH), EC 1.3.1.26
   2,3-Dihydrodipicolinate + H+ + Nicotinamide adenine dinucleotide phosphate - reduced => Nicotinamide adenine dinucleotide phosphate + 2,3,4,5-Tetrahydrodipicolinate  (cytosol)
   Genes: WP_058123604.1

7. Tetrahydrodipicolinate succinylase, EC 2.3.1.117
   H2O + Succinyl-CoA + 2,3,4,5-Tetrahydrodipicolinate => Coenzyme A + N-Succinyl-2-L-amino-6-oxoheptanedioate  (cytosol)
   Genes: WP_038005756.1 or WP_048599753.1

8. Succinyldiaminopimelate transaminase, EC 2.6.1.17
   2-Oxoglutarate + N-Succinyl-LL-2,6-diaminoheptanedioate <=> L-Glutamate + N-Succinyl-2-L-amino-6-oxoheptanedioate  (cytosol)
   Genes: WP_058122482.1 or WP_058123431.1 or WP_058123646.1

9. Homoserine kinase, EC 2.7.1.39
   ATP + L-Homoserine => ADP + H+ + O-Phospho-L-homoserine  (cytosol)

10. Threonine synthase, EC 4.2.3.1
   H2O + O-Phospho-L-homoserine => Phosphate + L-Threonine  (cytosol)
   Genes: WP_058124571.1

11. Succinyl-diaminopimelate desuccinylase, EC 3.5.1.18
   H2O + N-Succinyl-LL-2,6-diaminoheptanedioate => LL-2,6-Diaminoheptanedioate + Succinate  (cytosol)
   Genes: WP_058122833.1 or WP_058124709.1

12. Diaminopimelate epimerase, EC 5.1.1.7
   LL-2,6-Diaminoheptanedioate <=> Meso-2,6-Diaminoheptanedioate  (cytosol)
   Genes: WP_082645048.1

13. Diaminopimelate decarboxylase, EC 4.1.1.20
   Meso-2,6-Diaminoheptanedioate + H+ => CO2 + L-Lysine  (cytosol)
   Genes: WP_058124403.1